Molybdopterin biosynthesis in Jeongeupia USM3

Genome GCF_001808185.1 (Betaproteobacteria); 12 of 12 orthologous groups present.

- ModA, ABC-type molybdate transport system, periplasmic component (COG0725): BJP62_RS04830 (WP_070527221.1, 256 aa), BJP62_RS17165 (WP_070531772.1, 251 aa)
- ModB, ABC-type molybdate transport system, permease component (COG4149): BJP62_RS04820 (WP_070527217.1, 225 aa), BJP62_RS17155 (WP_236943625.1, 228 aa)
- ModC, ABC-type molybdate transport system, ATPase component (COG4148): BJP62_RS04815 (WP_070527214.1, 355 aa), BJP62_RS17160 (WP_070531769.1, 133 aa)
- MoaA, GTP 3',8-cyclase MoaA (COG2896; EC 4.1.99.22): BJP62_RS12910 (WP_070530181.1, 334 aa)
- MoaC, Molybdenum cofactor biosynthesis enzyme MoaC (COG0315; EC 4.6.1.17): BJP62_RS12880 (WP_070530170.1, 164 aa)
- MoaE, Molybdopterin synthase catalytic subunit MoaE (COG0314; EC 2.8.1.12): BJP62_RS12890 (WP_070530174.1, 158 aa)
- MoaD, Molybdopterin synthase sulfur carrier subunit MoaD (COG1977; EC 2.8.1.12): BJP62_RS12895 (WP_070530175.1, 85 aa)
- MobA, Molybdopterin-guanine dinucleotide biosynthesis protein A (COG0746; EC 2.7.7.77): BJP62_RS12885 (WP_070530172.1, 194 aa)
- MobB, Molybdopterin-guanine dinucleotide biosynthesis adapter protein (COG1763): BJP62_RS12905 (WP_070530179.1, 179 aa)
- ThiF, Molybdopterin biosynthesis adenylyltransferase (COG0476; EC 2.7.7.80): BJP62_RS01590 (WP_070525837.1, 566 aa), BJP62_RS07870 (WP_070528647.1, 261 aa)
- MoeA, Molybdopterin Mo-transferase (COG0303; EC 2.10.1.1): BJP62_RS12900 (WP_070530177.1, 409 aa)
- MoaB, Molybdopterin adenylyltransferase MoaB/MogA (COG0521; EC 2.7.7.75): BJP62_RS00660 (WP_070525514.1, 195 aa)
